Pyruvate metabolism - Arthrobacter caoxuetaonis
KEGG pathway acao00620
Organism: Arthrobacter caoxuetaonis (Prokaryotes > Bacteria > Actinomycetota > Arthrobacter)
The steps and any description are KEGG's general ones. This genome's genes are matched to them by orthology.
Class: Metabolism > Carbohydrate metabolism

[Pyruvate oxidation, pyruvate => acetyl-CoA (module M00307, complete in this genome)]
1) Pyruvate + Thiamin diphosphate => 2-(alpha-Hydroxyethyl)thiamine diphosphate. Pyruvate + Thiamin diphosphate <=> 2-(alpha-Hydroxyethyl)thiamine diphosphate + CO2 (R00014, EC 1.2.4.1). Catalysed by pyruvate dehydrogenase E1 component: aceE (NF551_10165), aceE (NF551_14600).
2) 2-(alpha-Hydroxyethyl)thiamine diphosphate + Enzyme N6-(lipoyl)lysine <=> [Dihydrolipoyllysine-residue acetyltransferase] S-acetyldihydrolipoyllysine + Thiamin diphosphate (R03270, EC 1.2.4.1). Catalysed by pyruvate dehydrogenase E1 component: aceE.
3) [Dihydrolipoyllysine-residue acetyltransferase] S-acetyldihydrolipoyllysine <=> Acetyl-CoA + Enzyme N6-(dihydrolipoyl)lysine. Acetyl-CoA + Enzyme N6-(dihydrolipoyl)lysine <=> CoA + [Dihydrolipoyllysine-residue acetyltransferase] S-acetyldihydrolipoyllysine (R02569, EC 2.3.1.12). Catalysed by pyruvate dehydrogenase E2 component (dihydrolipoyllysine-residue acetyltransferase): sucB (NF551_06990).
* Alternative to steps 1-3: Pyruvate => Acetyl-CoA. Pyruvate + CoA + NAD+ <=> Acetyl-CoA + CO2 + NADH + H+ (R00209, EC 1.2.1.104). Catalysed by pyruvate dehydrogenase E1 component: aceE; dihydrolipoyl dehydrogenase: lpdA (NF551_06995), lpdA (NF551_08065); pyruvate dehydrogenase E2 component (dihydrolipoyllysine-residue acetyltransferase): sucB.
4) Enzyme N6-(dihydrolipoyl)lysine <=> Enzyme N6-(lipoyl)lysine. Enzyme N6-(dihydrolipoyl)lysine + NAD+ <=> Enzyme N6-(lipoyl)lysine + NADH + H+ (R07618, EC 1.8.1.4). Catalysed by dihydrolipoyl dehydrogenase: lpdA.

[Phosphate acetyltransferase-acetate kinase pathway, acetyl-CoA => acetate (module M00579, complete in this genome)]
1) Acetyl-CoA <=> Acetyl phosphate. Acetyl-CoA + Orthophosphate <=> CoA + Acetyl phosphate (R00230, EC 2.3.1.8). Catalysed by phosphate acetyltransferase: pta (NF551_00710).
2) Acetyl phosphate <=> Acetate. ATP + Acetate <=> ADP + Acetyl phosphate (R00315, EC 2.7.2.1). Catalysed by acetate kinase: NF551_00705.

[Further reactions]
* Phosphoenolpyruvate => Pyruvate. ATP + Pyruvate <=> ADP + Phosphoenolpyruvate (R00200, EC 2.7.1.40). Catalysed by pyruvate kinase: pyk (NF551_07735).
* Acetyl phosphate => Acetate. Acetyl phosphate + H2O <=> Acetate + Orthophosphate (R00317, EC 3.6.1.7). Catalysed by acylphosphatase: NF551_05525.
* Acetate <=> Acetyl adenylate. ATP + Acetate <=> Diphosphate + Acetyl adenylate (R00316, EC 6.2.1.1). Catalysed by acetyl-CoA synthetase: acs (NF551_00945), acs (NF551_13935).
* Acetyl adenylate <=> Acetyl-CoA. Acetyl adenylate + CoA <=> AMP + Acetyl-CoA (R00236, EC 6.2.1.1). Catalysed by acetyl-CoA synthetase: acs.
* Acetyl-CoA => Acetoacetyl-CoA. 2 Acetyl-CoA <=> CoA + Acetoacetyl-CoA (R00238, EC 2.3.1.16, 2.3.1.9). Catalysed by acetyl-CoA C-acetyltransferase: NF551_08540, NF551_10720, NF551_12890, NF551_07365.
* Acetyl-CoA => (S)-Malate. (S)-Malate + CoA <=> Acetyl-CoA + H2O + Glyoxylate (R00472, EC 2.3.3.9). Catalysed by malate synthase: aceB (NF551_01580), aceB (NF551_15830).
* (S)-Malate <=> Pyruvate. (S)-Malate + NAD+ <=> Pyruvate + CO2 + NADH + H+ (R00214, EC 1.1.1.38). Catalysed by malate dehydrogenase (oxaloacetate-decarboxylating): NF551_05655, NF551_14610.
* Pyruvate => Oxaloacetate. ATP + Pyruvate + HCO3- <=> ADP + Orthophosphate + Oxaloacetate (R00344, EC 6.4.1.1). Catalysed by pyruvate carboxylase: NF551_06650.
* Pyruvate => Acetate. Pyruvate + Ubiquinone + H2O <=> Acetate + Ubiquinol + CO2 (R03145, EC 1.2.5.1). Catalysed by pyruvate dehydrogenase (quinone): poxB (NF551_01330), NF551_14770.
* Acetate <=> Acetyl-CoA. Succinyl-CoA + Acetate <=> Acetyl-CoA + Succinate (R10343, EC 2.8.3.18). Catalysed by succinyl-CoA:acetate CoA-transferase: NF551_15125.
* Acetyl-CoA => Malonyl-CoA. ATP + Acetyl-CoA + HCO3- <=> ADP + Orthophosphate + Malonyl-CoA (R00742, EC 6.4.1.2). Catalysed by acetyl-CoA/propionyl-CoA/long-chain acyl-CoA carboxylase, biotin carboxylase, biotin carboxyl carrier protein: NF551_05235.
* Acetyl-CoA => alpha-Isopropylmalate. alpha-Isopropylmalate + CoA <=> Acetyl-CoA + 3-Methyl-2-oxobutanoic acid + H2O (R01213, EC 2.3.3.13). Catalysed by 2-isopropylmalate synthase: leuA (NF551_08910).
* (R)-Lactate => Pyruvate. (R)-Lactate + Acceptor <=> Pyruvate + Reduced acceptor (R00297, EC 1.1.99.6). Catalysed by D-lactate dehydrogenase: NF551_03910.
* Phosphoenolpyruvate => Pyruvate. Nucleoside triphosphate + Pyruvate <=> NDP + Phosphoenolpyruvate (R02320, EC 2.7.1.40). Catalysed by pyruvate kinase: pyk.
* Oxaloacetate <=> Phosphoenolpyruvate. GTP + Oxaloacetate <=> GDP + Phosphoenolpyruvate + CO2 (R00431, EC 4.1.1.32). Catalysed by phosphoenolpyruvate carboxykinase (GTP): NF551_01880.
* Oxaloacetate <=> Phosphoenolpyruvate. ITP + Oxaloacetate <=> IDP + Phosphoenolpyruvate + CO2 (R00726, EC 4.1.1.32). Catalysed by phosphoenolpyruvate carboxykinase (GTP): NF551_01880.
* (S)-Malate <=> Fumarate. (S)-Malate <=> Fumarate + H2O (R01082, EC 4.2.1.2). Catalysed by fumarate hydratase, class II: NF551_04700.
* (S)-Malate <=> Oxaloacetate. (S)-Malate + FAD <=> Oxaloacetate + FADH2 (R01257, EC 1.1.5.4). Catalysed by malate dehydrogenase (quinone): NF551_10845.
* (S)-Lactate => Pyruvate. (S)-Lactate + 2 Ferricytochrome c <=> Pyruvate + 2 Ferrocytochrome c + 2 H+ (R00196, EC 1.1.2.3). Catalysed by L-lactate dehydrogenase (cytochrome): NF551_03510, NF551_13780.
* (S)-Lactate <=> Pyruvate. (S)-Lactate + NAD+ <=> Pyruvate + NADH + H+ (R00703, EC 1.1.1.27). Catalysed by L-lactate dehydrogenase: NF551_04035.
* Acetaldehyde <=> Acetate. Acetaldehyde + NAD+ + H2O <=> Acetate + NADH + H+ (R00710, EC 1.2.1.3). Catalysed by aldehyde dehydrogenase (NAD+): NF551_00350.
* Ethanol <=> Acetaldehyde. Ethanol + NAD+ <=> Acetaldehyde + NADH + H+ (R00754, EC 1.1.1.1). Catalysed by S-(hydroxymethyl)glutathione dehydrogenase / alcohol dehydrogenase: NF551_03745; alcohol dehydrogenase, propanol-preferring: NF551_02110, adhP (NF551_13310), NF551_14515.

[Other genes on the map]
* NF551_03235: rhodanese-like domain-containing protein

[Modules complete in this genome]
* Phosphate acetyltransferase-acetate kinase pathway, acetyl-CoA => acetate (M00579)
* Pyruvate oxidation, pyruvate => acetyl-CoA (M00307)
